Carbohydrate-active enzymes of one genome, by CAZy family (locus or protein name [GenBank protein]).
Glycoside Hydrolases (GH) in 35 proteins; GlycosylTransferases (GT) in 15 proteins; Polysaccharide Lyases (PL) in 2 proteins; Carbohydrate Esterases (CE) in 3 proteins; Carbohydrate-Binding Modules (CBM) in 5 proteins

GH1 (6): K5X77_00235 [QZN88763.1]; K5X77_05945 [QZN88028.1]; K5X77_02680 [QZN89218.1]; K5X77_07375 [QZN88284.1]; K5X77_00090 [QZN88737.1]; K5X77_08700 [QZN88525.1]
GH2 (1): K5X77_05975 [QZN88034.1]
GH4 (1): K5X77_00950 [QZN88894.1]
GH13 (3): K5X77_08655 (TreC) [QZN88516.1]; K5X77_01955 [QZN89082.1]; K5X77_01960 [QZN89083.1]
GH18 (1): K5X77_08385 [QZN88465.1]
GH20 (2): K5X77_05925 [QZN88024.1]; K5X77_00255 [QZN88767.1]
GH23 (4): K5X77_00070 [QZN88733.1]; K5X77_01635 [QZN89024.1]; K5X77_07120 [QZN88236.1]; K5X77_10005 [QZN89718.1]
GH29 (1): K5X77_05920 [QZN88023.1]
GH32 (1): K5X77_07610 [QZN88325.1]
GH35 (1): K5X77_04085 [QZN89472.1]
GH36 (1): K5X77_04935 [QZN87864.1]
GH38 (1): K5X77_07695 [QZN88342.1]
GH65 (1): K5X77_02040 [QZN89098.1]
GH73 (2): K5X77_09140 [QZN88591.1]; K5X77_03090 [QZN89290.1]
GH73+CBM50+CBM50+CBM50+CBM50+CBM50+CBM50+CBM50+CBM50 (1): K5X77_09475 [QZN88654.1]
GH84 (1): K5X77_05970 [QZN88033.1]
GH88 (1): K5X77_06580 [QZN88145.1]
GH92 (1): K5X77_07710 [QZN88345.1]
GH125 (1): K5X77_07700 [QZN88343.1]
GH151 (1): K5X77_08540 [QZN88495.1]
GH170 (2): K5X77_07210 [QZN88252.1]; K5X77_01555 [QZN89009.1]
GT2 (1): K5X77_07490 [QZN88304.1]
GT4 (6): K5X77_04660 [QZN89579.1]; K5X77_04725 [QZN89592.1]; K5X77_04140 [QZN89482.1]; K5X77_04735 [QZN89594.1]; K5X77_04645 [QZN89576.1]; K5X77_04145 [QZN89483.1]
GT8 (1): K5X77_07380 [QZN89683.1]
GT26 (1): K5X77_04755 [QZN89661.1]
GT28 (1): K5X77_09280 (MurG) [QZN88616.1]
GT51 (3): K5X77_03865 [QZN89431.1]; K5X77_02120 [QZN89113.1]; K5X77_01655 [QZN89028.1]
GT119 (2): K5X77_03975 [QZN89452.1]; K5X77_02465 [QZN89178.1]
PL12 (1): K5X77_06560 [QZN88141.1]
CE4 (1): K5X77_08710 [QZN88527.1]
CE7 (1): K5X77_00305 [QZN88776.1]
CE9 (1): K5X77_08275 (NagA) [QZN88446.1]
CBM34+GH13 (1): K5X77_02065 [QZN89103.1]
CBM50 (2): K5X77_01365 [QZN88973.1]; K5X77_00370 [QZN88789.1]
CBM70+PL8 (1): K5X77_06550 [QZN88139.1]

Together, these records describe Vagococcus lutrae BN31.